TCA cycle in Rhodocyclaceae bacterium Thauera-like

Genome GCA_002863805.1 (Betaproteobacteria); 13 of 16 orthologous groups present.

- GltA, Citrate synthase (COG0372; EC 2.3.3.16): B4966_07225 (AUL99971.1, 431 aa)
- AcnA, Aconitase A (COG1048; EC 4.2.1.3): B4966_07380 (AUL99999.1, 902 aa)
- AcnB, Aconitase B (COG1049; EC 4.2.1.3): B4966_07385 (AUM00001.1, 865 aa)
- Icd, Isocitrate dehydrogenase (COG0538; EC 1.1.1.42): B4966_03615 (AUL99361.1, 414 aa)
- LeuB, Isocitrate dehydrogenase (COG0473; EC 1.1.1.42): B4966_04305 (AUL99477.1, 350 aa)
- SucA, 2-oxoglutarate dehydrogenase complex, dehydrogenase (E1) component (COG0567; EC 1.2.4.2): B4966_07230 (AUL99972.1, 951 aa)
- SucD, Succinyl-CoA synthetase, alpha subunit (COG0074; EC 6.2.1.5): B4966_11585 (AUM00735.1, 297 aa)
- SucC, Succinyl-CoA synthetase, beta subunit (COG0045; EC 6.2.1.5): B4966_11590 (AUM00736.1, 386 aa)
- SdhA, Succinate dehydrogenase, flavoprotein subunit (COG1053; EC 1.3.5.1): B4966_07210 (AUL99968.1, 597 aa)
- SdhB/FrdB, Succinate dehydrogenase, Fe-S protein subunit (COG0479; EC 1.3.5.1): B4966_07215 (AUL99969.1, 236 aa)
- TtdA, Fumarate hydratase class I, N-terminal domain (COG1951; EC 4.2.1.2): B4966_09330 (AUM00345.1, 510 aa)
- FumA, Fumarate hydratase class I, C-terminal domain (COG1838; EC 4.2.1.2): B4966_09330 (AUM00345.1, 510 aa)
- Mdh, Malate dehydrogenase (COG0039; EC 1.1.1.37): B4966_07190 (AUL99964.1, 330 aa)
Not found in this genome: IcdM (COG2838), FumC (COG0114), AllD (COG2055)
